Pyridoxine 5'-phosphate biosynthesis in Puniceispirillum marinum (SeqCode)

Class: Cofactor biosynthesis. Proteins placed by automatic annotation (unreviewed entries).

Sub-pathway: pyridoxine 5'-phosphate from D-erythrose 4-phosphate
Step 4 of 5: 4-hydroxythreonine-4-phosphate dehydrogenase (EC 1.1.1.262). Genes: pdxA (SAR116_0634, D5BRI0)
  4-(phosphooxy)-L-threonine + NAD(+) = 3-amino-2-oxopropyl phosphate + CO2 + NADH [RHEA:32275]
Step 5 of 5: pyridoxine 5'-phosphate synthase (EC 2.6.99.2). Genes: pdxJ (SAR116_0534, D5BR80)
  3-amino-2-oxopropyl phosphate + 1-deoxy-D-xylulose 5-phosphate = pyridoxine 5'-phosphate + phosphate + 2 H2O + H(+) [RHEA:15265]
